Potri.011G079300 targets
Populus trichocarpa, PlantRegMap

Method: promoter scan with the factor's binding motif, no further support

Genes with the motif in their promoter (658):
Potri.018G052000, Potri.001G287900, Potri.001G452600, Potri.010G107300, Potri.018G061900, Potri.014G101100, Potri.001G392200, Potri.010G223500, Potri.003G095800, Potri.014G024800, Potri.009G008500, Potri.008G095500, Potri.015G099300, Potri.006G188300, Potri.005G036900, Potri.002G200500, Potri.016G077400, Potri.002G073600, Potri.001G329900, Potri.001G135600, Potri.018G046600, Potri.012G020100, Potri.002G009200, Potri.009G039500, Potri.019G113500,
Potri.008G059900, Potri.002G166700, Potri.014G090300, Potri.008G131400, Potri.018G134900, Potri.T078800, Potri.008G179300, Potri.018G007700, Potri.005G120600, Potri.010G016400, Potri.012G043500, Potri.017G132100, Potri.006G064600, Potri.013G125000, Potri.005G166500, Potri.T056100, Potri.006G209300, Potri.001G035100, Potri.002G078600, Potri.002G104200, Potri.005G259100, Potri.012G006900, Potri.017G099900, Potri.005G180300, Potri.017G000900,
Potri.005G114900, Potri.001G042200, Potri.T153700, Potri.001G010200, Potri.001G067700, Potri.014G158900, Potri.003G072200, Potri.T047800, Potri.005G082800, Potri.012G096400, Potri.012G102800, Potri.019G098500, Potri.017G019700, Potri.008G011000, Potri.003G007200, Potri.016G066300, Potri.013G000800, Potri.016G105300, Potri.017G089500, Potri.017G132200, Potri.016G059100, Potri.019G110300, Potri.008G068300, Potri.011G005700, Potri.004G028300,
Potri.002G085500, Potri.T019200, Potri.019G052700, Potri.017G041500, Potri.018G133800, Potri.T165000, Potri.009G024300, Potri.001G181000, Potri.019G131200, Potri.005G205500, Potri.010G179400, Potri.018G102000, Potri.012G086800, Potri.015G090800, Potri.017G031800, Potri.003G117900, Potri.016G067900, Potri.007G019500, Potri.008G150400, Potri.018G138900, Potri.017G144500, Potri.005G206900, Potri.009G151300, Potri.012G131300, Potri.001G351700,
Potri.019G090700, Potri.002G042200, Potri.018G150800, Potri.003G205200, Potri.017G075900, Potri.004G190200, Potri.012G038400, Potri.003G180300, Potri.017G140900, Potri.015G085000, Potri.004G022600, Potri.005G018200, Potri.010G123700, Potri.001G236900, Potri.013G143500, Potri.004G100700, Potri.004G079000, Potri.006G026000, Potri.009G099800, Potri.010G170500, Potri.010G039300, Potri.001G408200, Potri.006G094400, Potri.001G228200, Potri.003G007400,
Potri.003G200800, Potri.019G018800, Potri.001G356900, Potri.001G163200, Potri.013G045900, Potri.018G130300, Potri.001G010000, Potri.002G062900, Potri.007G022100, Potri.003G209800, Potri.T111400, Potri.008G039400, Potri.010G247600, Potri.005G014400, Potri.008G050200, Potri.T078500, Potri.006G133400, Potri.005G017400, Potri.001G031400, Potri.008G107500, Potri.015G102300, Potri.016G116900, Potri.001G150300, Potri.012G122700, Potri.018G122300,
Potri.001G032800, Potri.002G174500, Potri.006G078000, Potri.011G025300, Potri.001G200200, Potri.008G054900, Potri.006G017100, Potri.002G106900, Potri.007G101600, Potri.007G137100, Potri.001G067600, Potri.005G032100, Potri.010G190500, Potri.002G057200, Potri.003G098200, Potri.012G058000, Potri.018G142400, Potri.010G195000, Potri.016G058500, Potri.008G016800, Potri.006G098200, Potri.007G126900, Potri.019G097100, Potri.001G229500, Potri.001G241900,
Potri.005G182700, Potri.007G090500, Potri.001G381900, Potri.T178100, Potri.006G249300, Potri.008G135000, Potri.T139300, Potri.T022700, Potri.008G001000, Potri.008G114700, Potri.010G109100, Potri.006G267600, Potri.018G060600, Potri.009G088600, Potri.009G112300, Potri.006G244100, Potri.010G167300, Potri.018G000600, Potri.001G304100, Potri.009G021500, Potri.001G035000, Potri.010G205300, Potri.008G131800, Potri.002G132500, Potri.007G025000,
Potri.T018600, Potri.015G078900, Potri.019G049500, Potri.003G192300, Potri.001G406400, Potri.002G087200, Potri.004G121700, Potri.007G045100, Potri.012G024700, Potri.010G104700, Potri.004G025800, Potri.012G010000, Potri.001G025100, Potri.008G203200, Potri.015G072800, Potri.T079100, Potri.001G028500, Potri.011G059700, Potri.014G023400, Potri.015G100200, Potri.018G123000, Potri.T100000, Potri.011G084900, Potri.012G095800, Potri.003G144800,
Potri.006G054900, Potri.001G350100, Potri.002G101000, Potri.017G083100, Potri.009G025900, Potri.001G138000, Potri.005G226200, Potri.009G006600, Potri.002G096900, Potri.012G064600, Potri.006G170300, Potri.010G207800, Potri.004G102000, Potri.012G064400, Potri.004G167800, Potri.001G143400, Potri.009G008600, Potri.009G128500, Potri.005G108000, Potri.001G081900, Potri.003G027200, Potri.012G068600, Potri.017G134400, Potri.012G010800, Potri.005G032300,
Potri.019G088200, Potri.008G030200, Potri.001G354900, Potri.004G189600, Potri.001G388600, Potri.016G077500, Potri.T018000, Potri.007G037300, Potri.005G117400, Potri.001G462100, Potri.001G442500, Potri.015G003200, Potri.007G123500, Potri.007G106400, Potri.006G140300, Potri.008G161200, Potri.007G071000, Potri.010G006800, Potri.008G131000, Potri.011G063200, Potri.006G094300, Potri.016G006200, Potri.017G019400, Potri.017G138600, Potri.009G082200,
Potri.006G187000, Potri.015G020700, Potri.T118300, Potri.007G034900, Potri.012G042300, Potri.009G105900, Potri.002G226200, Potri.009G081000, Potri.007G058100, Potri.T108600, Potri.008G217700, Potri.001G096700, Potri.015G119600, Potri.006G154600, Potri.001G057000, Potri.004G078100, Potri.015G033000, Potri.017G110000, Potri.010G204700, Potri.010G074800, Potri.012G125400, Potri.T180700, Potri.T169200, Potri.017G090200, Potri.005G108700,
Potri.007G060200, Potri.009G080900, Potri.010G234000, Potri.018G045800, Potri.001G245300, Potri.016G072600, Potri.010G108800, Potri.006G153900, Potri.002G098700, Potri.011G129500, Potri.009G081800, Potri.012G028300, Potri.017G009600, Potri.004G084900, Potri.013G150200, Potri.011G049000, Potri.018G056900, Potri.014G059600, Potri.008G102000, Potri.004G025700, Potri.T069200, Potri.004G135500, Potri.003G102800, Potri.016G020000, Potri.003G106400,
Potri.018G139700, Potri.017G020900, Potri.T131900, Potri.007G046800, Potri.001G413800, Potri.012G111400, Potri.001G291000, Potri.015G063800, Potri.018G042500, Potri.007G014100, Potri.018G020800, Potri.008G219000, Potri.007G066100, Potri.005G101300, Potri.016G075400, Potri.001G173500, Potri.003G152700, Potri.008G028500, Potri.011G131400, Potri.010G005900, Potri.014G055000, Potri.012G102000, Potri.010G170600, Potri.003G029900, Potri.016G030000,
Potri.016G135100, Potri.004G178400, Potri.006G036700, Potri.001G112100, Potri.001G295300, Potri.002G150800, Potri.005G050100, Potri.012G035000, Potri.013G038500, Potri.008G014700, Potri.003G094300, Potri.010G040800, Potri.002G261300, Potri.016G040500, Potri.001G398100, Potri.001G041500, Potri.005G035300, Potri.002G223400, Potri.001G440300, Potri.011G043200, Potri.013G091200, Potri.010G004500, Potri.003G103000, Potri.001G390000, Potri.007G002800,
Potri.002G123600, Potri.001G109900, Potri.007G082300, Potri.005G253800, Potri.008G032200, Potri.016G044600, Potri.009G019600, Potri.009G066600, Potri.008G186000, Potri.003G117300, Potri.002G226700, Potri.019G090800, Potri.001G382200, Potri.003G064100, Potri.006G017400, Potri.001G149200, Potri.011G054000, Potri.T108300, Potri.005G091500, Potri.016G094000, Potri.008G178700, Potri.010G207900, Potri.007G138200, Potri.003G007900, Potri.014G079200,
Potri.004G226400, Potri.009G131000, Potri.008G129300, Potri.003G188500, Potri.009G168200, Potri.T153100, Potri.012G064700, Potri.013G087900, Potri.007G003400, Potri.004G013500, Potri.009G000100, Potri.001G311600, Potri.005G119800, Potri.006G258900, Potri.014G115300, Potri.005G131400, Potri.002G052700, Potri.017G040300, Potri.009G008800, Potri.019G079400, Potri.005G074200, Potri.015G046700, Potri.011G112000, Potri.001G053800, Potri.013G107200,
Potri.005G130100, Potri.003G119000, Potri.001G002700, Potri.001G137800, Potri.001G008500, Potri.001G343500, Potri.013G010800, Potri.009G109400, Potri.016G044200, Potri.002G164400, Potri.009G030400, Potri.013G019900, Potri.004G161400, Potri.008G122000, Potri.002G032300, Potri.001G407500, Potri.017G043900, Potri.015G105600, Potri.015G061800, Potri.005G200500, Potri.004G230100, Potri.001G219600, Potri.001G047200, Potri.003G096000, Potri.001G425200,
Potri.018G034800, Potri.012G070500, Potri.019G090500, Potri.001G037900, Potri.002G063700, Potri.005G041000, Potri.019G020100, Potri.005G148100, Potri.006G075800, Potri.T123400, Potri.002G160300, Potri.017G022300, Potri.018G035400, Potri.018G119200, Potri.001G042500, Potri.002G070800, Potri.004G144900, Potri.003G007600, Potri.018G024000, Potri.014G059700, Potri.001G390800, Potri.008G156800, Potri.019G073300, Potri.017G084700, Potri.009G073300,
Potri.018G021100, Potri.001G003500, Potri.017G154600, Potri.018G007300, Potri.001G241500, Potri.006G054500, Potri.001G320900, Potri.006G038600, Potri.006G074400, Potri.004G196700, Potri.010G040900, Potri.T058200, Potri.005G004200, Potri.018G024200, Potri.019G010800, Potri.016G054700, Potri.018G082800, Potri.006G175000, Potri.006G227300, Potri.006G052200, Potri.010G069100, Potri.001G060200, Potri.007G122200, Potri.T079000, Potri.003G072400,
Potri.005G166700, Potri.002G025200, Potri.006G230900, Potri.006G252300, Potri.013G149700, Potri.004G151100, Potri.004G095900, Potri.015G045300, Potri.018G086700, Potri.T064100, Potri.012G127900, Potri.002G252600, Potri.006G227100, Potri.T042300, Potri.014G195100, Potri.001G222900, Potri.018G083500, Potri.008G023500, Potri.005G004100, Potri.014G140700, Potri.010G175600, Potri.004G225700, Potri.001G061700, Potri.006G262100, Potri.011G092100,
Potri.017G059900, Potri.015G132800, Potri.016G058900, Potri.018G033100, Potri.006G129000, Potri.002G097200, Potri.003G071500, Potri.008G180100, Potri.012G035800, Potri.006G178600, Potri.008G170800, Potri.013G045100, Potri.016G050400, Potri.004G055700, Potri.006G040200, Potri.008G216100, Potri.001G226500, Potri.005G055800, Potri.019G080600, Potri.002G057700, Potri.014G108800, Potri.007G123800, Potri.002G015300, Potri.011G152600, Potri.018G054900,
Potri.001G157900, Potri.019G076100, Potri.010G073200, Potri.007G086900, Potri.014G119600, Potri.004G005800, Potri.001G254600, Potri.002G189400, Potri.008G190000, Potri.006G073000, Potri.006G144700, Potri.008G147900, Potri.012G089600, Potri.001G427700, Potri.004G189800, Potri.T048500, Potri.002G140000, Potri.011G148900, Potri.005G050200, Potri.001G154700, Potri.016G044800, Potri.012G056000, Potri.006G195700, Potri.019G032500, Potri.005G140300,
Potri.001G391600, Potri.006G202400, Potri.009G030600, Potri.006G039700, Potri.003G222000, Potri.009G127200, Potri.002G216700, Potri.003G133700, Potri.003G157900, Potri.001G411700, Potri.003G008400, Potri.001G211800, Potri.005G091800, Potri.008G024500, Potri.018G090700, Potri.010G158100, Potri.016G050600, Potri.005G065700, Potri.001G391700, Potri.001G377800, Potri.005G149500, Potri.T047400, Potri.019G119400, Potri.010G053500, Potri.010G109700,
Potri.009G116700, Potri.001G374100, Potri.005G049900, Potri.001G032100, Potri.019G040800, Potri.014G143200, Potri.019G089500, Potri.012G027800, Potri.003G008200, Potri.016G080900, Potri.007G075600, Potri.T010300, Potri.004G032000, Potri.002G210400, Potri.002G126200, Potri.014G137900, Potri.001G128700, Potri.016G078700, Potri.010G184600, Potri.T098700, Potri.019G066400, Potri.009G013600, Potri.009G020800, Potri.002G099000, Potri.016G082800,
Potri.014G115500, Potri.001G389100, Potri.008G017800, Potri.006G166000, Potri.014G056400, Potri.002G153600, Potri.019G037200, Potri.006G206600, Potri.016G127900, Potri.003G130200, Potri.004G079300, Potri.015G109500, Potri.011G097500, Potri.001G029300, Potri.006G232100, Potri.007G026000, Potri.011G087800, Potri.002G147700, Potri.012G131200, Potri.019G109700, Potri.005G144300, Potri.011G102700, Potri.010G189500, Potri.001G391500, Potri.005G128200,
Potri.005G186500, Potri.010G137200, Potri.T048600, Potri.008G004200, Potri.001G301900, Potri.008G029200, Potri.017G025500, Potri.019G063500
